Novobiocin biosynthesis in Aedes aegypti
Subsystem of Path2Models BMID000000141967, a genome-scale metabolic model of Aedes aegypti. It holds 1 reaction and 3 genes.
The model assigns no subsystems; reactions are grouped by the KEGG pathway of their KEGG reaction, so a group may be only a fragment of its pathway. Arrows are two-way because the pipeline did not curate directions.

- 2-oxoglutarate + L-tyrosine zwitterion <=> 3-(4-hydroxyphenyl)pyruvate + L-glutamate in the intracellular. L-tyrosine:2-oxoglutarate aminotransferase (EC 2.6.1.1, 2.6.1.5, 2.6.1.57, 2.6.1.9), encoded by AaeL_AAEL008963 or AaeL_AAEL002399 or AaeL_AAEL012579.

Genes: AaeL_AAEL008963, AaeL_AAEL002399, AaeL_AAEL012579